Glutathione metabolism in Brachyspira aalborgi PC3939II
Subsystem of AGORA2 Brachyspira aalborgi PC3939II, a genome-scale metabolic model of Brachyspira aalborgi PC3939II, version 2.01. It holds 4 reactions and 4 genes.

- L-3-Cyanoalanine + L-glutamate + H+ ⇌ gamma-Glutamyl-beta-cyanoalanine + H2O in the cytosol. (5-Glutamyl)-peptide:amino-acid 5-glutamyltransferase (EC 2.3.2.2), encoded by Brachyspira_aalborgi_PC3939II__.RAST.CDS.641.
- L-3-Cyanoalanine + L-glutamate + 2 H+ → gamma-Glutamyl-3-aminopropiononitrile + CO2 + H2O in the cytosol. (5-Glutamyl)-peptide:amino-acid 5-glutamyltransferase (EC 2.3.2.2), encoded by Brachyspira_aalborgi_PC3939II__.RAST.CDS.641.
- L-cysteinylglycine + H2O → L-cysteine + Glycine in the cytosol. Alanyl Aminopeptidase (Cys-Gly) (EC 3.4.11.1, 3.4.11.2, 3.4.11.23, 3.4.13.-, 3.4.13.18), encoded by Brachyspira_aalborgi_PC3939II__.RAST.CDS.440 or Brachyspira_aalborgi_PC3939II__.RAST.CDS.342 or Brachyspira_aalborgi_PC3939II__.RAST.CDS.1525.
- L-cysteinylglycine + L-glutamate → Reduced glutathione + H2O in the cytosol. Gamma-glutamyltransferase (EC 2.3.2.2), encoded by Brachyspira_aalborgi_PC3939II__.RAST.CDS.641.

Genes: Brachyspira_aalborgi_PC3939II__.RAST.CDS.641, Brachyspira_aalborgi_PC3939II__.RAST.CDS.440, Brachyspira_aalborgi_PC3939II__.RAST.CDS.342, Brachyspira_aalborgi_PC3939II__.RAST.CDS.1525